Organism: Thermosulfidibacter takaii ABI70S6. Proteins placed by automatic annotation (unreviewed entries).

Sub-pathway: L-serine from 3-phospho-D-glycerate
Step 1 of 3: phosphoglycerate dehydrogenase (EC 1.1.1.95); 2-oxoglutarate reductase (EC 1.1.1.399). Genes: serA (TST_0839, A0A0S3QTK0)
  (2R)-3-phosphoglycerate + NAD(+) = 3-phosphooxypyruvate + NADH + H(+) [RHEA:12641]
  (R)-2-hydroxyglutarate + NAD(+) = 2-oxoglutarate + NADH + H(+) [RHEA:49612]

Pathway: L-serine biosynthesis (amino-acid biosynthesis) in Thermosulfidibacter takaii ABI70S6.
